EMBL GEMs Legionella pneumophila subsp pneumophila str Philadelphia 1: Glutamate metabolism
Organism: Legionella pneumophila subsp pneumophila str Philadelphia 1
5 reactions and 6 genes.
The model file names no subsystems; reactions are grouped by the subsystem or pathway that their identifiers have in BiGG, VMH, KEGG or MetaCyc, so a group may be only a fragment of its pathway.

1. Glutaminase, EC 6.3.5.5
   L-Glutamine + H2O -> L-Glutamate + Ammonium  (periplasm)
   Genes: YP_096867.1

2. Glutamine synthetase, EC 6.3.1.2
   ATP + L-Glutamate + Ammonium -> ADP + L-Glutamine + H+ + Phosphate  (cytosol)
   Genes: YP_095393.1

3. Glutaminase, EC 6.3.5.5
   L-Glutamine + H2O -> L-Glutamate + Ammonium  (cytosol)
   Genes: YP_094295.1 or YP_095586.1

4. Glutamate Decarboxylase, EC 4.1.1.15
   L-Glutamate + H+ -> 4-Aminobutanoate + CO2  (cytosol)
   Genes: YP_094061.1

5. Glutamate dehydrogenase  NAD, EC 1.4.1.4
   L-Glutamate + H2O + NAD+ -> 2-Oxoglutarate + H+ + NADH + Ammonium  (cytosol)
   Genes: YP_095610.1